EMBL GEMs Asticcacaulis excentricus CB 48: Putative Transporters
Organism: Asticcacaulis excentricus CB 48
3 reactions and 2 genes.
The model file names no subsystems; reactions are grouped by the subsystem or pathway that their identifiers have in BiGG, VMH, KEGG or MetaCyc, so a group may be only a fragment of its pathway.

1. D-glucarate transport via proton symport, reversible
   D-Glucarate [extracellular space] + H+ [extracellular space] <-> D-Glucarate [cytosol] + H+ [cytosol]
   Genes: WP_013481105.1

2. 3-hydroxycinnamic acid transport via proton symport, reversible
   3-hydroxycinnamic acid [extracellular space] + H+ [extracellular space] <-> 3-hydroxycinnamic acid [cytosol] + H+ [cytosol]

3. 3-phenylpropionate transport via proton symport, reversible
   H+ [extracellular space] + Phenylpropanoate [extracellular space] <-> H+ [cytosol] + Phenylpropanoate [cytosol]
   Genes: WP_013479317.1

Genes: WP_013481105.1, WP_013479317.1